GA12 biosynthesis

Organism: Musa balbisiana
Source: MbalbisianaCyc enzyme list, placed on PMN pathways by enzyme name (computationally predicted pathway/genome database)

Identifier: PWY-5034
Synonyms: gibberellin A12 biosynthesis
Pathway class: Gibberellin and Gibberellin Precursor Biosynthesis
Part of: superpathway of gibberellin GA12 biosynthesis
Linked pathways: gibberellin A12 -> gibberellin biosynthesis I (non C-3, non C-13 hydroxylation) -> gibberellin biosynthesis II (early C-3 hydroxylation) -> gibberellin biosynthesis III (early C-13 hydroxylation); ent-kaurene -> ent-kaurene biosynthesis I
Evidence in the reference record: experimental
References: PMID 12805613

Summary (from the reference record of this pathway):
General information: The conversion of ent-kaurene into GA12 is the second step in the gibberellin biosynthesis pathway. In higher plants, this process occurs in the endoplasmic reticulum. This conversion requires six oxidation steps performed by two multifunctional enzymes: ent-kaurene oxidase, a membrane-associated cytochrome P450 monooxygenase and ent-kaurenoic acid oxidase another P450. The former catalyzes the sequential oxidation of the C-19 methyl group of ent-kaurene via the alcohol and the aldehyde to the carboxylic acid ent-kaurenoic acid; the latter catalyzes the triple oxidation of ent-kaurenoic acid first on C-7, then on C-6 (this step involves the contraction of ring B from six C atoms to five, thereby transforming the ent-kaurane carbon skeleton to the ent-gibberellane structure) and C-7 again to form GA12. GA12 is a branch point gibberellin in higher plants, further undergoing various oxidations and cyclizations to form the whole spectrum of gibberellins.

Steps:
1. H+ + ent-kaurene + dioxygen + NADPH => H2O + NADP+ + ent-kaurenol (EC 1.14.13.78; 1.14.13.78-RXN)
   enzyme: ent-kaur-16-ene oxidase, encoded by ITC1587_BCHR6_G14861, ITC1587_BCHR6_G14862
2. ent-kaurenol + NADPH + H+ + dioxygen => ent-kaurenal + NADP+ + 2 H2O (EC 1.14.13.78; RXN-5242)
   enzyme: ent-kaurenol 19-dehydrogenase, encoded by ITC1587_BCHR6_G14861, ITC1587_BCHR6_G14862
3. ent-kaurenal + NADPH + dioxygen => ent-kaur-16-en-19-oate + NADP+ + H2O (EC 1.14.13.78; RXN-7580)
   enzyme: ent-kaurenal 19-hydroxylase, encoded by ITC1587_BCHR6_G14861, ITC1587_BCHR6_G14862
4. H+ + ent-kaur-16-en-19-oate + dioxygen + NADPH => ent-7α-hydroxykaur-16-en-19-oate + H2O + NADP+ (EC 1.14.13.79; 1.14.13.79-RXN)
   enzyme: ent-kaurenoate monooxygenase, encoded by ITC1587_BCHR10_G29520, ITC1587_BCHR3_G07967
5. ent-7α-hydroxykaur-16-en-19-oate + NADPH + H+ + dioxygen => gibberellin A12-aldehyde + NADP+ + 2 H2O (EC 1.14.13.79; RXN1F-160)
   no enzyme is linked to this step in the database
6. gibberellin A12-aldehyde + NADPH + dioxygen => gibberellin A12 + NADP+ + H2O (EC 1.14.13.79; RXN1F-161)
   enzyme: GA12-aldehyde monooxygenase, encoded by ITC1587_BCHR10_G29520, ITC1587_BCHR3_G07967

Genes (4): ITC1587_BCHR6_G14861, ITC1587_BCHR6_G14862, ITC1587_BCHR10_G29520, ITC1587_BCHR3_G07967
